Type III secretion system in Allomuricauda ruestringensis DSM 13258

Genome GCF_000224085.1 (Bacteroidota); 2 of 37 orthologous groups present.

- MltE, Lytic murein transglycosylase or regulatory protein (may contain LysM/invasin domain), includes type III secretion system proteins IagB/IpgF/YsaH (COG0741): MURRU_RS00315 (WP_014031408.1, 321 aa), MURRU_RS06610 (WP_014032668.1, 533 aa)
- YopM, Type III secretion system effector YopM, contains leucine-rich repeats (COG4886): MURRU_RS04155 (WP_014032167.1, 295 aa), MURRU_RS17415 (WP_049789107.1, 542 aa), MURRU_RS17420 (WP_014033841.1, 522 aa)
Not found in this genome: FlgN (COG3418), LcrH (COG6021), LcrQ (COG6030), SctA (COG6009), SctB (COG6010), SctD (COG6011), SctE (COG5613), SctF (COG6012), SctG (COG3126), SctI (COG6013), SctJ (COG4669), SctK (COG6014), SctL (COG1317), SctN (COG1157), SctO (COG6015), SctP (COG6016), SctQ (COG1886), SctR (COG4790), SctS (COG4794), SctT (COG4791), SctU (COG4792), SctV (COG4789), SctW (COG6017), SycN (COG6023), TyeA (COG6024), YlqH (COG2257), YopE (COG6025), YopH (COG5599), YopP (COG6026), YopR (COG6028), YopT (COG6029), YscB (COG6020), YscE (COG6019), YscG (COG6018), YscX (COG6022)
